Organism: Ruthenibacterium lactatiformans. Proteins placed by automatic annotation (unreviewed entries).

Sub-pathway: S-adenosyl-L-methionine from L-methionine
Step 1 of 1: methionine adenosyltransferase (EC 2.5.1.6). Genes: metK (TQ39_13060, A0A0D8IX71), metK (TQ39_02700, A0A0D8J5N5)
  L-methionine + ATP + H2O = S-adenosyl-L-methionine + phosphate + diphosphate [RHEA:21080]

Pathway: S-adenosyl-L-methionine biosynthesis (amino-acid biosynthesis) in Ruthenibacterium lactatiformans.
